# D-Amino acid metabolism - Hydrogenophaga taeniospiralis
KEGG pathway htn00470
Organism: Hydrogenophaga taeniospiralis (Prokaryotes > Bacteria > Betaproteobacteria > Hydrogenophaga)
Genes are placed on KEGG's reference pathway by orthology. The organism may not use every step.
Class: Metabolism > Metabolism of other amino acids

Hydroxyproline degradation, trans-4-hydroxy-L-proline => 2-oxoglutarate (module M00948, partly present):
Step 1: Hydroxyproline <=> cis-4-Hydroxy-D-proline (R03296, EC 5.1.1.8). Catalysed by 4-hydroxyproline epimerase: KI616_09025.
Step 2: cis-4-Hydroxy-D-proline => 1-Pyrroline-4-hydroxy-2-carboxylate. Reaction R11428. No gene is listed for this step.
Step 3: 1-Pyrroline-4-hydroxy-2-carboxylate => 2,5-Dioxopentanoate. 1-Pyrroline-4-hydroxy-2-carboxylate + H2O <=> 2,5-Dioxopentanoate + Ammonia (R02280, EC 3.5.4.22). Catalysed by 1-pyrroline-4-hydroxy-2-carboxylate deaminase: KI616_09020.
Step 4: 2,5-Dioxopentanoate => 2-Oxoglutarate. 2,5-Dioxopentanoate + NADP+ + H2O <=> 2-Oxoglutarate + NADPH + H+ (R00264, EC 1.2.1.26). Catalysed by 2,5-dioxopentanoate dehydrogenase: KI616_03415.

Further reactions:
* D-Arginine => 5-Guanidino-2-oxopentanoate. D-Arginine + Acceptor + H2O <=> 5-Guanidino-2-oxopentanoate + Ammonia + Reduced acceptor (R11018, EC 1.4.99.6). Catalysed by D-arginine dehydrogenase: KI616_18325.
* D-Ornithine <=> 5-Amino-2-oxopentanoic acid. D-Ornithine + 2-Oxo acid <=> 5-Amino-2-oxopentanoic acid + D-Amino acid (R02459, EC 2.6.1.21). Catalysed by D-alanine transaminase: KI616_02295.
* D-Arginine <=> 5-Guanidino-2-oxopentanoate. D-Arginine + 2-Oxo acid <=> 5-Guanidino-2-oxopentanoate + D-Amino acid (R02924, EC 2.6.1.21). Catalysed by D-alanine transaminase: KI616_02295.
* L-Alanine <=> D-Alanine (R00401, EC 5.1.1.1). Catalysed by alanine racemase: alr (KI616_01205).
* D-Alanine <=> Pyruvate. D-Alanine + 2-Oxoglutarate <=> Pyruvate + D-Glutamate (R01148, EC 2.6.1.21). Catalysed by D-alanine transaminase: KI616_02295.
* D-Alanine => D-Alanyl-D-alanine. ATP + 2 D-Alanine <=> ADP + Orthophosphate + D-Alanyl-D-alanine (R01150, EC 6.3.2.4). Catalysed by D-alanine-D-alanine ligase: KI616_04330.
* D-Alanine <=> Pyruvate. D-Amino acid + Pyruvate <=> 2-Oxo acid + D-Alanine (R01344, EC 2.6.1.21). Catalysed by D-alanine transaminase: KI616_02295.
* D-Glutamine => D-Glutamate. D-Glutamine + H2O <=> D-Glutamate + Ammonia (R01579, EC 3.5.1.2). Catalysed by glutaminase: KI616_19295.
* D-Glutamate => UDP-N-acetylmuramoyl-L-alanyl-D-glutamate. ATP + UDP-N-acetylmuramoyl-L-alanine + D-Glutamate <=> ADP + Orthophosphate + UDP-N-acetylmuramoyl-L-alanyl-D-glutamate (R02783, EC 6.3.2.9). Catalysed by UDP-N-acetylmuramoylalanine--D-glutamate ligase: murD (KI616_04310).
* N-Acetyl-D-glutamate <=> N-Acetyl-L-glutamate (R13097, EC 5.1.1.25). Catalysed by L-Ala-D/L-Glu epimerase / N-acetyl-D-glutamate racemase: KI616_02465.
* L-Glutamate <=> D-Glutamate (R00260, EC 5.1.1.3). Catalysed by glutamate racemase: murI (KI616_10880).
* D-Phenylalanine => Phenylpyruvate. D-Phenylalanine + H2O + Quinone <=> Phenylpyruvate + Ammonia + Hydroquinone (R01374, EC 1.4.5.1). Catalysed by D-amino-acid dehydrogenase: KI616_00825, KI616_10015.
* D-Phenylalanine <=> Phenylpyruvate. D-Phenylalanine + 2-Oxoglutarate <=> Phenylpyruvate + D-Glutamate (R01582, EC 2.6.1.21). Catalysed by D-alanine transaminase: KI616_02295.
* D-Threonine <=> Acetaldehyde + Glycine. D-Threonine <=> Glycine + Acetaldehyde (R08195, EC 4.1.2.42). Catalysed by D-threonine aldolase: KI616_23055.
* LL-2,6-Diaminoheptanedioate <=> meso-2,6-Diaminoheptanedioate (R02735, EC 5.1.1.7). Catalysed by diaminopimelate epimerase: dapF (KI616_04220).
* meso-2,6-Diaminoheptanedioate => L-Lysine. meso-2,6-Diaminoheptanedioate <=> L-Lysine + CO2 (R00451, EC 4.1.1.20). Catalysed by diaminopimelate decarboxylase: KI616_18090, lysA (KI616_19110).
* D-Lysine => 6-Amino-2-oxohexanoate. D-Lysine + 2-Oxo acid <=> 6-Amino-2-oxohexanoate + D-Amino acid (R02851, EC 2.6.1.21). Catalysed by D-alanine transaminase: KI616_02295.
